Propanoate metabolism in Mesorhizobium plurifarium
Subsystem of EMBL GEMs Mesorhizobium plurifarium, a genome-scale metabolic model of Mesorhizobium plurifarium. It holds 3 reactions and 3 genes.
The model file names no subsystems; reactions are grouped by the subsystem or pathway that their identifiers have in BiGG, VMH, KEGG or MetaCyc, so a group may be only a fragment of its pathway.

- ATP + CoA + Propionate (n-C3:0) -> AMP + Propanoyl-CoA + Diphosphate in the cytosol. Acetyl-CoA synthase (propionate) (EC 6.2.1.17), encoded by MPLDJ20_RS23070 [WP_040988186_1] or prpE [WP_040988702_1].
- ATP + Bicarbonate + Propanoyl-CoA -> ADP + H+ + (S)-Methylmalonyl-CoA + Phosphate in the cytosol. Propionyl-CoA carboxylase (EC 6.4.1.3), encoded by MPLDJ20_RS14765 [WP_040985470_1].
- CoA + NAD+ + (S)-Methylmalonate semialdehyde -> CO2 + NADH + Propanoyl-CoA in the cytosol. (S)-Methylmalonate semialdehyde:NAD+ oxidoreductase (CoA-propanoylating) (EC 1.2.1.27), no gene assigned.

Genes: MPLDJ20_RS23070, prpE, MPLDJ20_RS14765